A KEGG organism pathway
Organism: Thiothrix litoralis (Prokaryotes > Bacteria > other Gammaproteobacteria > Thiothrix)
Projected from a reference pathway through KEGG orthologs, so not all of it need apply to this organism.
Only part of this genome's gene assignments is listed here.

## Genes
alr (J9253_09335): alanine racemase [K01775; EC 5.1.1.1]
J9253_01730: D-alanine-D-alanine ligase [K01921; EC 6.3.2.4]
J9253_01700: UDP-N-acetylmuramoyl-tripeptide--D-alanyl-D-alanine ligase [K01929; EC 6.3.2.10]
murG (J9253_01720): UDP-N-acetylglucosamine--N-acetylmuramyl-(pentapeptide) pyrophosphoryl-undecaprenol N-acetylglucosamine transferase [K02563; EC 2.4.1.227]

Name of this pathway: Vancomycin resistance - Thiothrix litoralis
KEGG pathway tlo01502
Class: Human Diseases > Drug resistance: antimicrobial

Vancomycin (VCM) is a glycopeptide antibiotic agent that inhibits the synthesis of peptidolgycan in the production of bacterial cell walls. It is active in most Gram-positive bacteria and acts by binding to the D-Ala-D-Ala C-terminus of pentapeptide, thus blocking the addition of subunits to the peptidoglycan backbone. The resistance to VCM was first described among enterococci in the late 1980s in Europe. Subsequently, vancomycin-resistant enteococci (VRE) have been observed in many countries. The genes encoding resistance are carried on plasmids that can tranfer themselves from cell to cell and on tranponsons that can jump from plamids to the chromosome. Up to now, at least six resistance operon types are characterized, namely VanA, VanB, VanC, VanD, VanE and VanG. The VanA and VanB operons are detected on plasmids or in the chromosome, whereas the rest are found in the chromosome. In addition, Streptomyces, which is non-pathogenic, non-glycopeptide-producing actinomycete, also shows high-level resistance to VCM. In Streptomyces, novel genes (vanK and vanJ) are characterized with no counterparts found in the resistance clusters of pathogenic bacteria. The expression of vancomycin resistance pathway is induced by the VanS-VanR two component system, and D-Ala-D-Lac or D-Ala-D-Ser dipsipeptides are formed in place of D-Ala-D-Ala dipeptide. Thus, VCM cannot bind to pentadepsipeptide[D-Lac] or pentadepsipeptide[D-Ser]. The D-Ala-D-Lac variation shows high levels of resistance to VCM, especially in VanA type, wheras the D-Ala-D-Ser variation shows low levels of resistance. The modified pepidoglycan can interact with cross-linking enzymes (PBPs), thus cell wall is successfully formed.
